A KEGG organism pathway
Organism: Vicugna pacos (alpaca) (Eukaryotes > Animals > Mammals > Artiodactyla)
Genes are placed on KEGG's reference pathway by orthology. The organism may not use every step.

Interactions and regulation (reference wiring, genes placed by orthology)
- Key: -> activation, -| inhibition, => induced expression, =| repressed expression, --- binding, -+- dissociation, ..> indirect effect, -/- lost interaction, ... state change.
- ATP -| TRPM4; ABCC8
- Calcium cation -> CAMK2B group (CAMK2B, CAMK2G, CAMK2D, CAMK2A)
- GCG -> GLP1R
- GLP1R -> GNAS/102533381 [GNAS]
- GNAS/102533381 [GNAS] -> ADCY1 group (ADCY1, ADCY2, ADCY3, ADCY4, ADCY5, ADCY6, ADCY7, ADCY8, ADCY9)
- ADCY1 group -> 3',5'-Cyclic AMP
- 3',5'-Cyclic AMP -> PRKACB/PRKACA; RAPGEF4
- PRKACB/PRKACA -> CREB1 group (CREB1, ATF2, ATF4, CREB3L3, CREB3L4, CREB3L1, CREB3, CREB3L2, CREB5, ATF6B); CACNA1C group (CACNA1C, CACNA1D, CACNA1F, CACNA1S); PDX1/102526624 [IPF1]; ITPR3
- PRKACB/PRKACA -| ABCC8
- PDX1/102526624 [IPF1] => INS
- CREB1 group => INS
- RAPGEF4 -> the complex of RIMS2 + PCLO; RYR2
- RAPGEF4 -| ABCC8
- the complex of RIMS2 + PCLO -> RAB3A
- GIP -> GPR119
- GPR119 -> GNAS/102533381 [GNAS]
- ADCYAP1 -> ADCYAP1R1
- ADCYAP1R1 -> GNAS/102533381 [GNAS]; GNA11/102536841 [GNAQ]
- GNA11/102536841 [GNAQ] -> PLCB1 group (PLCB1, PLCB4, PLCB2, PLCB3)
- PLCB1 group -> D-myo-Inositol 1,4,5-trisphosphate; Diacylglycerol
- D-myo-Inositol 1,4,5-trisphosphate -> ITPR3
- Diacylglycerol -> PRKCA/PRKCB/PRKCG
- CCK -> CCKAR
- CCKAR -> GNA11/102536841 [GNAQ]
- Acetylcholine -> CHRM3
- CHRM3 -> GNA11/102536841 [GNAQ]
- Fatty acid -> FFAR1
- FFAR1 -> GNA11/102536841 [GNAQ]

Genes
- FXYD2 (116276751): sodium/potassium-transporting ATPase subunit gamma isoform X1 [K01538]
- ATP1A3 (102529041): sodium/potassium-transporting ATPase subunit alpha-3 [K01539; EC 7.2.2.13]
- ATP1A1 (102537426): sodium/potassium-transporting ATPase subunit alpha-1 [K01539; EC 7.2.2.13]
- ATP1A2 (102542176): sodium/potassium-transporting ATPase subunit alpha-2 isoform X1 [K01539; EC 7.2.2.13]
- ATP1A4 (102542760): sodium/potassium-transporting ATPase subunit alpha-4 [K01539; EC 7.2.2.13]
- ATP1B3 (102525104): sodium/potassium-transporting ATPase subunit beta-3 [K01540]
- ATP1B1 (102527589): sodium/potassium-transporting ATPase subunit beta-1 [K01540]
- ATP1B2 (102530700): sodium/potassium-transporting ATPase subunit beta-2 [K01540]
- ATP1B4 (102541677): protein ATP1B4 isoform X1 [K01540]
- PRKCA (102541926): protein kinase C alpha type isoform X2 [K02677; EC 2.7.11.13]
- CHRM3 (102538039): muscarinic acetylcholine receptor M3 [K04131]
- CCKAR (102545211): cholecystokinin receptor type A [K04194]
- FFAR1 (102533156): free fatty acid receptor 1 [K04325]
- PRKACB (102528179): cAMP-dependent protein kinase catalytic subunit beta isoform X1 [K04345; EC 2.7.11.11]
- PRKACA (102534902): cAMP-dependent protein kinase catalytic subunit alpha [K04345; EC 2.7.11.11]
- RAPGEF4 (102528724): rap guanine nucleotide exchange factor 4 isoform X3 [K04351]
- ATF4 (102531881): cyclic AMP-dependent transcription factor ATF-4 [K04374]
- ATF2 (102542128): cyclic AMP-dependent transcription factor ATF-2 isoform X1 [K04450]
- CAMK2B (102536144): calcium/calmodulin-dependent protein kinase type II subunit beta isoform X1 [K04515; EC 2.7.11.17]
- CAMK2G (102541361): calcium/calmodulin-dependent protein kinase type II subunit gamma [K04515; EC 2.7.11.17]
- CAMK2D (102543778): calcium/calmodulin-dependent protein kinase type II subunit delta isoform X3 [K04515; EC 2.7.11.17]
- CAMK2A (102544405): calcium/calmodulin-dependent protein kinase type II subunit alpha isoform X1 [K04515; EC 2.7.11.17]
- INS (116285510): insulin [K04526]
- STX1A (102542595): syntaxin 1A [K04560]
- GLP1R (102533730): glucagon-like peptide 1 receptor [K04581]
- ADCYAP1R1 (102545179): pituitary adenylate cyclase-activating polypeptide type I receptor isoform X1 [K04587]
- GNAS (102528916): LOW QUALITY PROTEIN: neuroendocrine secretory protein 55 [K04632]
- 102533381: LOW QUALITY PROTEIN: guanine nucleotide-binding protein G(s) subunit alpha isoforms XLas [K04632]
- 102536841: guanine nucleotide-binding protein G(q) subunit alpha [K04634]
- GNA11 (116276519): guanine nucleotide-binding protein subunit alpha-11 [K04635]
- CACNA1C (102538871): LOW QUALITY PROTEIN: voltage-dependent L-type calcium channel subunit alpha-1C [K04850]
- CACNA1D (102539274): voltage-dependent L-type calcium channel subunit alpha-1D isoform X1 [K04851]
- CACNA1F (102540844): voltage-dependent L-type calcium channel subunit alpha-1F isoform X1 [K04853]
- CACNA1S (102528399): LOW QUALITY PROTEIN: voltage-dependent L-type calcium channel subunit alpha-1S [K04857]
- KCNMA1 (102546173): potassium large conductance calcium-activated channel subfamily M alpha member 1 [K04936]
- KCNMB1 (102541094): potassium large conductance calcium-activated channel subfamily M beta member 1 [K04937]
- KCNMB2 (102542398): potassium large conductance calcium-activated channel subfamily M beta member 2 [K04938]
- KCNMB3 (102543316): potassium large conductance calcium-activated channel subfamily M beta member 3 [K04939]
- KCNMB4 (102532144): potassium large conductance calcium-activated channel subfamily M beta member 4 [K04941]
- KCNN1 (102536942): potassium intermediate/small conductance calcium-activated channel subfamily N member 1 [K04942]
- KCNN2 (102530274): potassium intermediate/small conductance calcium-activated channel subfamily N member 2 [K04943]
- KCNN3 (102528306): potassium intermediate/small conductance calcium-activated channel subfamily N member 3 [K04944]
- KCNN4 (102545971): potassium intermediate/small conductance calcium-activated channel subfamily N member 4 [K04945]
- ITPR3 (102527986): inositol 1,4,5-trisphosphate receptor type 3 isoform X1 [K04960]
- RYR2 (102537530): ryanodine receptor 2 [K04962]
- TRPM4 (102527850): transient receptor potential cation channel subfamily M member 4 [K04979]
- KCNJ11 (102535108): potassium inwardly-rectifying channel subfamily J member 11 [K05004]
- ABCC8 (102534857): ATP-binding cassette subfamily C (CFTR/MRP) member 8 [K05032]
- CCK (102524754): LOW QUALITY PROTEIN: cholecystokinin [K05226]
- GIP (102543834): gastric inhibitory polypeptide isoform X1 [K05258]
- GCG (102542487): glucagon isoform X1 [K05259]
- ADCYAP1 (102540817): pituitary adenylate cyclase-activating polypeptide [K05262]
- PLCB1 (102529315): 1-phosphatidylinositol 4,5-bisphosphate phosphodiesterase beta-1 isoform X1 [K05858; EC 3.1.4.11]
- PLCB4 (102529761): 1-phosphatidylinositol 4,5-bisphosphate phosphodiesterase beta-4 isoform X2 [K05858; EC 3.1.4.11]
- PLCB2 (102531845): 1-phosphatidylinositol 4,5-bisphosphate phosphodiesterase beta-2 [K05858; EC 3.1.4.11]
- PLCB3 (102538560): LOW QUALITY PROTEIN: 1-phosphatidylinositol 4,5-bisphosphate phosphodiesterase beta-3 [K05858; EC 3.1.4.11]
- CREB1 (102531048): cyclic AMP-responsive element-binding protein 1 isoform X1 [K05870]
- SLC2A1 (102542924): solute carrier family 2, facilitated glucose transporter member 1 [K07299]
- SLC2A2 (102540787): solute carrier family 2, facilitated glucose transporter member 2 isoform X1 [K07593]
- 102526624: insulin promoter factor 1 [K07594]
- PDX1 (116283274): insulin promoter factor 1 [K07594]
- RAB3A (102535794): ras-related protein Rab-3A [K07882]
- ADCY1 (102538400): LOW QUALITY PROTEIN: adenylate cyclase type 1 [K08041; EC 4.6.1.1]
- ADCY2 (102539698): adenylate cyclase type 2 isoform X1 [K08042; EC 4.6.1.1]
- ADCY3 (102536207): adenylate cyclase type 3 isoform X5 [K08043; EC 4.6.1.1]
- ADCY4 (102544207): adenylate cyclase type 4 [K08044; EC 4.6.1.1]
- ADCY5 (102534219): adenylate cyclase type 5 [K08045; EC 4.6.1.1]
- ADCY6 (102532587): adenylate cyclase type 6 isoform X1 [K08046; EC 4.6.1.1]
- ADCY7 (102529498): adenylate cyclase type 7 isoform X2 [K08047; EC 4.6.1.1]
- ADCY8 (102543885): adenylate cyclase type 8 isoform X1 [K08048; EC 4.6.1.1]
- ADCY9 (102535401): adenylate cyclase type 9 [K08049; EC 4.6.1.1]
- GPR119 (102526112): glucose-dependent insulinotropic receptor [K08424]
- CREB5 (102540303): cyclic AMP-responsive element-binding protein 5 isoform X5 [K09047]
- CREB3L3 (102534415): cyclic AMP-responsive element-binding protein 3-like protein 3 isoform X1 [K09048]
- CREB3L4 (102534951): cyclic AMP-responsive element-binding protein 3-like protein 4 isoform X1 [K09048]
- CREB3L1 (102538690): cyclic AMP-responsive element-binding protein 3-like protein 1 [K09048]
- CREB3 (102541872): cyclic AMP-responsive element-binding protein 3 [K09048]
- CREB3L2 (102544965): cyclic AMP-responsive element-binding protein 3-like protein 2 [K09048]
- ATF6B (102530505): cyclic AMP-dependent transcription factor ATF-6 beta [K09049]
- GCK (102535882): LOW QUALITY PROTEIN: hexokinase-4 [K12407; EC 2.7.1.2]
- VAMP2 (102531679): vesicle-associated membrane protein 2 [K13504]
- RIMS2 (102532133): regulating synaptic membrane exocytosis protein 2 [K15297]
- PCLO (102531645): protein piccolo [K16882]
- SNAP25 (102531631): synaptosomal-associated protein 25 [K18211]
- PRKCB (102526158): protein kinase C beta type isoform X1 [K19662; EC 2.7.11.13]
- PRKCG (102542323): protein kinase C gamma type [K19663; EC 2.7.11.13]

Name of this pathway: Insulin secretion - Vicugna pacos (alpaca)
KEGG pathway vpc04911
Class: Organismal Systems > Endocrine system

Pancreatic beta cells are specialised endocrine cells that continuously sense the levels of blood sugar and other fuels and, in response, secrete insulin to maintain normal fuel homeostasis. Glucose-induced insulin secretion and its potentiation constitute the principal mechanism of insulin release. Glucose is transported by the glucose transporter (GLUT) into the pancreatic beta-cell. Metabolism of glucose generates ATP, which inhibits ATP-sensitive K+ channels and causes voltage-dependent Ca2+ influx. Elevation of [Ca2+]i triggers exocytotic release of insulin granules. Insulin secretion is further regulated by several hormones and neurotransmitters. Peptide hormones, such as glucagon-like peptide 1 (GLP-1), increase cAMP levels and thereby potentiate insulin secretion via the combined action of PKA and Epac2. Achetylcholine (ACh), a major parasympathetic neurotransmitter, binds to Gq-coupled receptors and activates phospholipase C- (PLC-), and the stimulatory effects involve activation of protein kinase C (PKC), which stimulates exocytosis. In addition, ACh mobilizes intracellular Ca2+ by activation of IP3 receptors.
